Pathway: Toll and Imd signaling pathway - Halichoeres trimaculatus (threespot wrasse)
KEGG pathway htc04624
Organism: Halichoeres trimaculatus (threespot wrasse) (Eukaryotes > Animals > Fishes > other Teleostei)
Derived from the reference map by orthology, which does not show that the pathway is active here.
Only part of this genome's gene assignments is listed here.
Class: Organismal Systems > Immune system

[Interactions and regulation (reference wiring, genes placed by orthology)]
irak4 binds myd88 and irak1.
irak1 activates nfkbiab/141801800 [NFKBIA] by phosphorylation.
nfkbiab/141801800 [NFKBIA] binds rel.
fbxw11a activates nfkbiab/141801800 [NFKBIA] by ubiquitination.
duox activates Hydrogen peroxide.
mapk12a group (mapk12a, mapk13, mapk14a, mapk11, mapk12b, 141799070 [P38]) activates atf2 by phosphorylation.
ube2d4 group (ube2d4, ube2d2, ube2d2l, 141784712 [UBE2D], 141794912 [UBE2D], 141806155 [UBE2D]) binds ube2v1/ube2v2/141797935 [UBE2V] and birc2.
ube2v1/ube2v2/141797935 [UBE2V] binds ube2na/ube2nb.
birc2 binds ube2na/ube2nb.
map3k7/141806368 [MAP3K7] activates map2k7 by phosphorylation.
map3k7/141806368 [MAP3K7] binds tab2.
map2k7 activates mapk8b group (mapk8b, mapk9, mapk8a, mapk10) by phosphorylation.
ikbkb activates nfkb1 by phosphorylation.
faf1 inhibits nfkb1.

[Genes]
fadd (141787667): FAS-associated death domain protein [K02373]
nfkb1 (141793613): nuclear factor NF-kappa-B p105 subunit [K02580]
fbxw11a (141793390): F-box and WD-40 domain protein 1/11 [K03362]
tab2 (141801892): TAK1-binding protein 2 [K04404]
map3k7 (141801718): mitogen-activated protein kinase kinase kinase 7 [K04427; EC 2.7.11.25]
141806368: mitogen-activated protein kinase kinase kinase 7 [K04427; EC 2.7.11.25]
map3k4 (141794974): mitogen-activated protein kinase kinase kinase 4 [K04428; EC 2.7.11.25]
map2k7 (141799840): mitogen-activated protein kinase kinase 7 [K04431; EC 2.7.12.2]
mapk8b (141784769): mitogen-activated protein kinase 8/9/10 (c-Jun N-terminal kinase) [K04440; EC 2.7.11.24]
mapk9 (141793069): mitogen-activated protein kinase 8/9/10 (c-Jun N-terminal kinase) [K04440; EC 2.7.11.24]
mapk8a (141794719): mitogen-activated protein kinase 8/9/10 (c-Jun N-terminal kinase) [K04440; EC 2.7.11.24]
mapk10 (141805197): mitogen-activated protein kinase 8/9/10 (c-Jun N-terminal kinase) [K04440; EC 2.7.11.24]
mapk12a (141796791): p38 MAP kinase [K04441; EC 2.7.11.24]
mapk13 (141799066): p38 MAP kinase [K04441; EC 2.7.11.24]
141799070: p38 MAP kinase [K04441; EC 2.7.11.24]
mapk14a (141799353): p38 MAP kinase [K04441; EC 2.7.11.24]
mapk11 (141810353): p38 MAP kinase [K04441; EC 2.7.11.24]
mapk12b (141810451): p38 MAP kinase [K04441; EC 2.7.11.24]
jun (141788538): transcription factor AP-1 [K04448]
141804876: transcription factor AP-1 [K04448]
june (141805947): transcription factor AP-1 [K04448]
atf2 (141808511): cyclic AMP-dependent transcription factor ATF-2 [K04450]
myd88 (141807218): myeloid differentiation primary response protein MyD88 [K04729]
irak1 (141799303): interleukin-1 receptor-associated kinase 1 [K04730; EC 2.7.11.1]
irak4 (141796447): interleukin-1 receptor-associated kinase 4 [K04733; EC 2.7.11.1]
141801800: NF-kappa-B inhibitor alpha [K04734]
nfkbiab (141807088): NF-kappa-B inhibitor alpha [K04734]
141784712: ubiquitin-conjugating enzyme E2 D [K06689; EC 2.3.2.23]
ube2d4 (141790495): ubiquitin-conjugating enzyme E2 D [K06689; EC 2.3.2.23]
ube2d2 (141793322): ubiquitin-conjugating enzyme E2 D [K06689; EC 2.3.2.23]
ube2d2l (141793655): ubiquitin-conjugating enzyme E2 D [K06689; EC 2.3.2.23]
141794912: ubiquitin-conjugating enzyme E2 D [K06689; EC 2.3.2.23]
141806155: ubiquitin-conjugating enzyme E2 D [K06689; EC 2.3.2.23]
ikbkb (141789891): inhibitor of nuclear factor kappa-B kinase subunit beta [K07209; EC 2.7.11.10]
rel (141795598): c-Rel proto-oncogene protein [K09254]
ank2b (141811144): ankyrin-2 [K09255]
ube2na (141796688): ubiquitin-conjugating enzyme E2 N [K10580; EC 2.3.2.23]
ube2nb (141810786): ubiquitin-conjugating enzyme E2 N [K10580; EC 2.3.2.23]
141797935: ubiquitin-conjugating enzyme E2 variant [K10704]
ube2v1 (141799090): ubiquitin-conjugating enzyme E2 variant [K10704]
ube2v2 (141804308): ubiquitin-conjugating enzyme E2 variant [K10704]
duox (141796105): dual oxidase [K13411; EC 1.6.3.1, 1.11.1.-]
birc2 (141791848): baculoviral IAP repeat-containing protein 2/3 [K16060]
faf1 (141789542): FAS-associated factor 1 [K20703]
